Organism: Gelidibacter salicanalis. Proteins placed by automatic annotation (unreviewed entries).

Sub-pathway: CMP-3-deoxy-D-manno-octulosonate from 3-deoxy-D-manno-octulosonate and CTP
Step 1 of 1: 3-deoxy-manno-octulosonate cytidylyltransferase (EC 2.7.7.38). Genes: kdsB (ES711_13310, A0A5C7AD11)
  3-deoxy-alpha-D-manno-oct-2-ulosonate + CTP = CMP-3-deoxy-beta-D-manno-octulosonate + diphosphate [RHEA:23448]

Pathway: CMP-3-deoxy-D-manno-octulosonate biosynthesis (nucleotide-sugar biosynthesis) in Gelidibacter salicanalis.
